kaempferol triglucoside biosynthesis

Organism: Zea mays P39
Source: MaizeGDB_E2P2_P39 E2P2 pathway table (computationally predicted pathway/genome database)

Identifier: PWY-5348
Pathway class: Flavonol Biosynthesis; Glycosylation
Linked pathways: kaempferol -> flavonol biosynthesis
Expected taxonomic range: Fabaceae
Expected taxonomic range: Fabaceae
References: PMID 16665658, 16663526, 160697, 6462109, 145116

Summary (from the reference record of this pathway):
General background: The major flavonoids found in pea (Pisum sativum) are glucosylated and acylated flavonols. Kaempferol and quercetin appear mainly as 3-triglucoside and their p-coumaric acid ester and have been identified in different tissues indicating that each organ in pea seedlings develops his own specific flavonoid pattern. It appears that light influences the formation of the various flavonols, kaempferol dominating in the absence of light and both kaempferol and quercetin derivates formed under light conditions. Although the physiological function of those flavonol glycosides in pea is not exhaustively investigated it could be demonstrated that the compounds are somehow associated with chlorophyll content, specific leaf mass, photosynthetic rate and stomatal frequency [PMID 16665658] [PMID 16663526]. About the pathway: Time course experiments indicated that the formation of the flavonol 3-triglucosides involves three different glucosyltransferases sequentially adding glucose to the flavonol aglycones [PMID 160697]. It has been demonstrated that each glucosylation step is carried out by a similar yet different flavonol glucosyltransferase distinguished by substrate specificity and physico-chemical and kinetic properties [PMID 6462109]. Only flavonol 3-glucoside accumulates in vivo whereas the intermediates, i.e. flavonol mono- and diglucosides have been verified in in vitro experiments [PMID 160697]. It has been suggested that the different Km values of the involved glucosyltransferases are responsible for this phenomena since the rate-limiting step is located at the beginning of the pathway. The subsequent enzymes efficiently convert the intermediates to the flavonol 3-triglucoside not allowing to pile up the intermediate mono- and diglucosides [PMID 6462109]. The final enzyme activity catalyzing the acylation of flavonol 3-triglucoside has been observed in crude enzyme extracts of pea seedlings [PMID 145116]. The final product (this pathway), i.e. kaempferol 3-O-[6-(4-coumaroyl)-β-D-glucosyl-(1->2)-glucosyl-(1->2)-β-D-glucoside constitutes one of the most abundant flavonoids characterized in Pisum sativum.

Steps:
1. UDP-α-D-glucose + kaempferol => kaempferol-3-glucoside + UDP + H+ (EC 2.4.1.91; RXN1F-461)
   enzyme: flavonol 3-O-glucosyltransferase, encoded by Zm00040ab061290, Zm00040ab061320, Zm00040ab072590, Zm00040ab075800, Zm00040ab081840, Zm00040ab105240, Zm00040ab105990, Zm00040ab106000, Zm00040ab183880, Zm00040ab212780, Zm00040ab215250, Zm00040ab256850, Zm00040ab261400, Zm00040ab262540, Zm00040ab262550, Zm00040ab262560, Zm00040ab262570, Zm00040ab264960, Zm00040ab323860, Zm00040ab323870, Zm00040ab400070, Zm00040ab410310, Zm00040ab410320, Zm00040ab410370, Zm00040ab460410
2. UDP-α-D-glucose + kaempferol-3-glucoside => H+ + kaempferol 3-O-β-D-glucosyl-(1->2)-glucoside + UDP (EC 2.4.1.239; RXN-8289)
   no enzyme is linked to this step in the database
3. UDP-α-D-glucose + kaempferol 3-O-β-D-glucosyl-(1->2)-glucoside => kaempferol 3-O-β-D-glucosyl-(1->2)-glucosyl-(1->2)-β-D-glucoside + UDP (EC 2.4.1.240; RXN-8290)
   no enzyme is linked to this step in the database
4. (E)-4-coumaroyl-CoA + kaempferol 3-O-β-D-glucosyl-(1->2)-glucosyl-(1->2)-β-D-glucoside => kaempferol 3-O-[6-(4-coumaroyl)-β-D-glucosyl-(1->2)-glucosyl-(1->2)-β-D-glucoside + coenzyme A (EC 2.3.1.173; RXN-8291)
   no enzyme is linked to this step in the database

Genes (25): Zm00040ab061290, Zm00040ab061320, Zm00040ab072590, Zm00040ab075800, Zm00040ab081840, Zm00040ab105240, Zm00040ab105990, Zm00040ab106000, Zm00040ab183880, Zm00040ab212780, Zm00040ab215250, Zm00040ab256850, Zm00040ab261400, Zm00040ab262540, Zm00040ab262550, Zm00040ab262560, Zm00040ab262570, Zm00040ab264960, Zm00040ab323860, Zm00040ab323870, Zm00040ab400070, Zm00040ab410310, Zm00040ab410320, Zm00040ab410370, Zm00040ab460410
